Organism: Phyllostachys edulis
Source: MapMan bin assignment (PLAZA 5.0)

Component EAF7 (2):
PH02Gene08498 PH02Gene43804

Methylation reader component MRG (1):
PH02Gene28204

MapMan bin: Chromatin organisation > post-translational histone modification > histone acetylation > NuA4 histone acetyltransferase complex > TINTIN module
Identifier: 12.3.1.1.3
Parent bin: Chromatin organisation > post-translational histone modification > histone acetylation > NuA4 histone acetyltransferase complex
Child terms with annotated genes: Chromatin organisation > post-translational histone modification > histone acetylation > NuA4 histone acetyltransferase complex > TINTIN module > component EAF7 (2); Chromatin organisation > post-translational histone modification > histone acetylation > NuA4 histone acetyltransferase complex > TINTIN module > methylation reader component MRG (1)
